Lipid metabolism > sphingolipid biosynthesis > glycosylinositol phosphorylceramide (GIPC) biosynthesis > GIPC N-acetylglucosamine transferase (GINT1)
Gossypium hirsutum, MapMan bin assignment (PLAZA 5.0)

Identifier: 5.4.14.4
Parent bin: Lipid metabolism > sphingolipid biosynthesis > glycosylinositol phosphorylceramide (GIPC) biosynthesis

Genes assigned to this bin (2):
- Gohir.A05G290400
- Gohir.D05G291601
